A KEGG organism pathway
Organism: Dechloromonas sp. HYN0024 (Prokaryotes > Bacteria > Betaproteobacteria > Dechloromonas)
Derived from the reference map by orthology, which does not show that the pathway is active here.

Reactions:
  Malonyl-CoA + Acyl-carrier protein => Malonyl-[acyl-carrier protein]. Malonyl-CoA + Acyl-carrier protein <=> CoA + Malonyl-[acyl-carrier protein] (R01626, EC 2.3.1.39). Catalysed by [acyl-carrier-protein] S-malonyltransferase: fabD (HYN24_07120).
  Apo-[acyl-carrier protein] => Acyl-carrier protein. CoA + Apo-[acyl-carrier protein] <=> Adenosine 3',5'-bisphosphate + Acyl-carrier protein (R01625, EC 2.7.8.7). Catalysed by holo-[acyl-carrier protein] synthase: HYN24_07205.

Other genes on the map:
  HYN24_07130: acyl carrier protein [K02078]
  HYN24_15560: acyl carrier protein [K02078]
  HYN24_15570: acyl carrier protein [K02078]

Name of this pathway: Mycolic acid biosynthesis - Dechloromonas sp. HYN0024
KEGG pathway dey00074
Class: Metabolism > Lipid metabolism

Mycolic acids are alpha-alkyl, beta-hydroxy long-chain fatty acids, which are essential components of the cell walls of mycobacteria and related bacteria such as Nocardia and Rhodococcus. The structures of mycolic acids are composed of a meromycolic chain and an alpha-branch. Functional groups and carbon chain lengths vary depending on the genus, species and strain levels of bacteria. Corynebacteria also synthesize mycolic acids, called corynomycolic acids, which are shorter and less modified than mycobacterial mycolic acids. In mycobacteria, the biosynthetic pathway starts with de novo synthesis and elongation of fatty acids by FAS I and FAS II, respectively. FAS II products undergo further elongation, desaturation and modification to produce meromycolic acids, while carboxylation of very-long-chain acyl-CoA further elongated by FAS I yields carboxyacyl-CoA (alpha-branch). Mycolic beta-ketoester formed by condensation of the activated meromycolic chain and the carboxylated acyl chain, upon reduction, leads to the mature mycolate, TMM (trehalose monomycolate). Mycolyltransferase (Ag85) then catalyzes the transfer of a mycolate from TMM to the cell wall arabinogalactan and to other TMMs to form mAGP and TDM (trehalose dimycolate), respectively.
